One subsystem of Gut microbiome atlas model msp_0252, a genome-scale metabolic model of unclassified Ruminiclostridium (metagenomic species pangenome msp_0252): 19 reactions.
The model file names no subsystems; reactions are grouped by the subsystem or pathway that their identifiers have in BiGG, VMH, KEGG or MetaCyc, so a group may be only a fragment of its pathway.

1. Acetate:CoA ligase (AMP-forming), EC 6.2.1.1
   ATP + CoA + Acetate + H+ → PPi + AMP + Acetyl-CoA  (cytosol)

2. ATP:oxaloacetate carboxy-lyase (transphosphorylating), EC 4.1.1.49
   ATP + Oxaloacetate + H+ → ADP + CO2 + Phosphoenolpyruvate  (cytosol)

3. ATP:pyruvate O2-phosphotransferase, EC 2.7.1.40
   ADP + Phosphoenolpyruvate → ATP + Pyruvate  (cytosol)

4. pyruvate:thiamin diphosphate acetaldehydetransferase, EC 1.2.4.1, 2.2.1.6, 4.1.1.1
   Pyruvate + TPP + H+ → CO2 + 2-Hydroxyethyl-ThPP  (cytosol)

5. pyruvate:ferredoxin 2-oxidoreductase (CoA-acetylating), EC 1.2.7.1
   CoA + Pyruvate + 2 Oxidizedferredoxin → CO2 + Acetyl-CoA + 2 H+ + 2 Reducedferredoxin  (cytosol)

6. 2-Phospho-D-glycerate hydro-lyase, EC 4.2.1.11
   2-Phospho-D-glycerate ⇌ H2O + Phosphoenolpyruvate  (cytosol)

7. GTP:oxaloacetate carboxy-lyase (transphosphorylating), EC 4.1.1.32
   Oxaloacetate + GTP + H+ → CO2 + GDP + Phosphoenolpyruvate  (cytosol)

8. ITP:oxaloacetate carboxy-lyase (transphosphorylating), EC 4.1.1.32
   Oxaloacetate + H+ + ITP → CO2 + Phosphoenolpyruvate + IDP  (cytosol)

9. Ethanol:NADP+ oxidoreductase, EC 1.1.1.2, 1.1.1.71
   NADP + Ethanol ⇌ NADPH + H+ + Acetaldehyde  (cytosol)

10. Ethanol:NAD+ oxidoreductase, EC 1.1.1.1, 1.1.1.71
   NAD + Ethanol ⇌ NADH + H+ + Acetaldehyde  (cytosol)

11. alpha-D-Glucose 1-phosphate 1,6-phosphomutase, EC 5.4.2.2, 5.4.2.5
   Glucose-1-phosphate ⇌ D-glucose-6-phosphate  (cytosol)

12. alpha-D-Glucose 6-phosphate ketol-isomerase, EC 5.1.3.15, 5.3.1.9
   D-glucose-6-phosphate ⇌ beta-D-Glucose 6-phosphate  (cytosol)

13. beta-D-Glucose 6-phosphate ketol-isomerase, EC 5.3.1.9
   beta-D-Glucose 6-phosphate ⇌ D-fructose-6-phosphate  (cytosol)

14. D-Glyceraldehyde-3-phosphate ketol-isomerase, EC 5.3.1.1
   Glyceraldehyde3-phosphate ⇌ Glycerone-phosphate  (cytosol)

15. D-Glyceraldehyde-3-phosphate:NAD+ oxidoreductase(phosphorylating), EC 1.2.1.12, 1.2.1.13, 1.2.1.59
   NAD + Phosphate + Glyceraldehyde3-phosphate ⇌ NADH + 1,3-Bisphospho-D-glycerate  (cytosol)

16. ATP:3-phospho-D-glycerate 1-phosphotransferase, EC 2.7.2.3
   ADP + 1,3-Bisphospho-D-glycerate → ATP + H+ + 3-Phosphoglycerate  (cytosol)

17. 2-Phospho-D-glycerate 2,3-phosphomutase, EC 5.4.2.1, 5.4.2.4
   2-Phospho-D-glycerate ⇌ 3-Phosphoglycerate  (cytosol)

18. alpha-D-Glucose 1-epimerase, EC 5.1.3.3
   D-Glucose ⇌ beta-D-Glucose  (cytosol)

19. ATP:D-glucose 6-phosphotransferase, EC 2.7.1.1, 2.7.1.2
   ATP + beta-D-Glucose → ADP + beta-D-Glucose 6-phosphate  (cytosol)

Subsystem: Glycolysis / Gluconeogenesis